Pyrimidine metabolism - Limosilactobacillus oris
KEGG pathway lor00240
Organism: Limosilactobacillus oris (Prokaryotes > Bacteria > Bacilli > Limosilactobacillus)
Derived from the reference map by orthology, which does not show that the pathway is active here.
Class: Metabolism > Nucleotide metabolism

## Pyrimidine deoxyribonucleotide biosynthesis, UDP => dTTP (module M00938, complete in this genome)
1. UDP => dUDP. dUDP + Thioredoxin disulfide + H2O <=> Thioredoxin + UDP (R02018, EC 1.17.4.1). Catalysed by ribonucleoside-diphosphate reductase alpha chain: AYI71_04455, AYI71_07850; ribonucleoside-diphosphate reductase beta chain: AYI71_04460, AYI71_07855, AYI71_10270.
2. dUDP <=> dUTP. ATP + dUDP <=> ADP + dUTP (R02331, EC 2.7.4.6). Catalysed by nucleoside-diphosphate kinase: AYI71_00865, AYI71_13925.
3. dUTP => dUMP. dUTP + H2O <=> dUMP + Diphosphate (R02100, EC 3.6.1.23). Catalysed by dUTP diphosphatase: AYI71_00180, AYI71_07985.
4. dUMP => dTMP. dUMP + 5,10-Methylenetetrahydrofolate <=> Dihydrofolate + dTMP (R02101, EC 2.1.1.45). Catalysed by thymidylate synthase: AYI71_04170, AYI71_14455.
5. dTMP => dTDP. ATP + dTMP <=> ADP + dTDP (R02094, EC 2.7.4.9). Catalysed by dTMP kinase: AYI71_04415, AYI71_07810.
6. dTDP <=> dTTP. ATP + dTDP <=> ADP + dTTP (R02093, EC 2.7.4.6). Catalysed by nucleoside-diphosphate kinase: AYI71_00865, AYI71_13925.

## Pyrimidine ribonucleotide biosynthesis, UMP => UDP/UTP,CDP/CTP (module M00052, complete in this genome)
1. UMP <=> UDP. ATP + UMP <=> ADP + UDP (R00158, EC 2.7.4.22). Catalysed by uridylate kinase: pyrH (AYI71_00665), pyrH (AYI71_05370).
2. UDP <=> UTP. ATP + UDP <=> ADP + UTP (R00156, EC 2.7.4.6). Catalysed by nucleoside-diphosphate kinase: AYI71_00865, AYI71_13925.
3. UTP => CTP. ATP + UTP + Ammonia <=> ADP + Orthophosphate + CTP (R00571, EC 6.3.4.2). Catalysed by CTP synthase: AYI71_08295. Alternatively: ATP + UTP + L-Glutamine + H2O <=> ADP + Orthophosphate + CTP + L-Glutamate (R00573, EC 6.3.4.2). Catalysed by CTP synthase: AYI71_08295.
4. CTP <=> CDP. ATP + CDP <=> ADP + CTP (R00570, EC 2.7.4.6). Catalysed by nucleoside-diphosphate kinase: AYI71_00865, AYI71_13925.

## Deoxyribonucleotide biosynthesis, ADP/GDP/CDP/UDP => dATP/dGTP/dCTP/dUTP (module M00053, complete in this genome)
1. ADP => dADP. dADP + Thioredoxin disulfide + H2O <=> Thioredoxin + ADP (R02017, EC 1.17.4.1). Catalysed by ribonucleoside-diphosphate reductase alpha chain: AYI71_04455, AYI71_07850; ribonucleoside-diphosphate reductase beta chain: AYI71_04460, AYI71_07855, AYI71_10270.
2. dADP => dATP. ATP + dADP <=> ADP + dATP (R01137, EC 2.7.4.6). Catalysed by nucleoside-diphosphate kinase: AYI71_00865, AYI71_13925.
3. New starting compound: GDP => dGDP. dGDP + Thioredoxin disulfide + H2O <=> GDP + Thioredoxin (R02019, EC 1.17.4.1). Catalysed by ribonucleoside-diphosphate reductase alpha chain: AYI71_04455, AYI71_07850; ribonucleoside-diphosphate reductase beta chain: AYI71_04460, AYI71_07855, AYI71_10270.
4. dGDP => dGTP. ATP + dGDP <=> ADP + dGTP (R01857, EC 2.7.4.6). Catalysed by nucleoside-diphosphate kinase: AYI71_00865, AYI71_13925.
5. New starting compound: CDP => dCDP. dCDP + Thioredoxin disulfide + H2O <=> Thioredoxin + CDP (R02024, EC 1.17.4.1). Catalysed by ribonucleoside-diphosphate reductase alpha chain: AYI71_04455, AYI71_07850; ribonucleoside-diphosphate reductase beta chain: AYI71_04460, AYI71_07855, AYI71_10270.
6. dCDP <=> dCTP. ATP + dCDP <=> ADP + dCTP (R02326, EC 2.7.4.6). Catalysed by nucleoside-diphosphate kinase: AYI71_00865, AYI71_13925.
7. New starting compound: UDP => dUDP. Reaction R02018 (AYI71_04455, AYI71_07850, AYI71_04460, AYI71_07855, AYI71_10270), as in step 1 of module M00938.
8. dUDP <=> dUTP. Reaction R02331 (AYI71_00865, AYI71_13925), as in step 2 of module M00938.

## De novo pyrimidine biosynthesis, glutamine (+ PRPP) => UMP (module M00051, partly present)
1. L-Glutamine => Carbamoyl phosphate. 2 ATP + L-Glutamine + HCO3- + H2O <=> 2 ADP + Orthophosphate + L-Glutamate + Carbamoyl phosphate (R00575, EC 6.3.5.5). Catalysed by carbamoyl-phosphate synthase large subunit: AYI71_00925, AYI71_02250, AYI71_05310, AYI71_12910, AYI71_13120, AYI71_15105; carbamoyl-phosphate synthase small subunit: AYI71_00930, AYI71_02255, AYI71_05315, AYI71_12905, AYI71_13115, AYI71_15110.
2. Carbamoyl phosphate => N-Carbamoyl-L-aspartate. Carbamoyl phosphate + L-Aspartate <=> Orthophosphate + N-Carbamoyl-L-aspartate (R01397, EC 2.1.3.2). Catalysed by aspartate carbamoyltransferase catalytic subunit: AYI71_00940, AYI71_12895.
3. N-Carbamoyl-L-aspartate <=> (S)-Dihydroorotate. (S)-Dihydroorotate + H2O <=> N-Carbamoyl-L-aspartate (R01993, EC 3.5.2.3). Catalysed by dihydroorotase: AYI71_00935, AYI71_12900.
4. (S)-Dihydroorotate <=> Orotate. (S)-Dihydroorotate + Fumarate <=> Orotate + Succinate (R01867, EC 1.3.98.1). Catalysed by dihydroorotate dehydrogenase (fumarate): AYI71_12915.
5. Orotate + 5-Phospho-alpha-D-ribose 1-diphosphate <=> Orotidine 5'-phosphate. Orotidine 5'-phosphate + Diphosphate <=> Orotate + 5-Phospho-alpha-D-ribose 1-diphosphate (R01870, EC 2.4.2.10). Catalysed by orotate phosphoribosyltransferase: AYI71_09180.
6. Orotidine 5'-phosphate => UMP. Orotidine 5'-phosphate <=> UMP + CO2 (R00965, EC 4.1.1.23). Catalysed by orotidine-5'-phosphate decarboxylase: AYI71_09185.

## Further reactions
  Uracil => UMP. UMP + Diphosphate <=> Uracil + 5-Phospho-alpha-D-ribose 1-diphosphate (R00966, EC 2.4.2.9). Catalysed by uracil phosphoribosyltransferase: AYI71_07010, AYI71_15855; pyrimidine operon attenuation protein / uracil phosphoribosyltransferase: AYI71_05080, AYI71_09190.
  Uridine => UMP. ATP + Uridine <=> ADP + UMP (R00964, EC 2.7.1.48). Catalysed by uridine kinase: AYI71_12480.
  Uridine => UMP. UTP + Uridine <=> UDP + UMP (R00967). Catalysed by uridine kinase: AYI71_12480.
  Uridine => UMP. GTP + Uridine <=> GDP + UMP (R00968, EC 2.7.1.48). Catalysed by uridine kinase: AYI71_12480.
  Uridine => UMP. ITP + Uridine <=> IDP + UMP (R00970). Catalysed by uridine kinase: AYI71_12480.
  Uridine => Uracil. Uridine + H2O <=> Uracil + D-Ribose (R01080, EC 3.2.2.3, 3.2.2.8). Catalysed by pyrimidine-specific ribonucleoside hydrolase: AYI71_04945, AYI71_08485.
  Uridine <=> Uracil. Uridine + Orthophosphate <=> Uracil + alpha-D-Ribose 1-phosphate (R01876, EC 2.4.2.2). Catalysed by pyrimidine-nucleoside phosphorylase: deoA (AYI71_13755).
  Uridine => UMP. dGTP + Uridine <=> dGDP + UMP (R01880). Catalysed by uridine kinase: AYI71_12480.
  Uridine => UMP. dTTP + Uridine <=> dTDP + UMP (R02097). Catalysed by uridine kinase: AYI71_12480.
  Uridine => UMP. dCTP + Uridine <=> dCDP + UMP (R02327). Catalysed by uridine kinase: AYI71_12480.
  Uridine => UMP. dUTP + Uridine <=> dUDP + UMP (R02332). Catalysed by uridine kinase: AYI71_12480.
  dUMP => dUDP. ATP + dUMP <=> ADP + dUDP (R02098, EC 2.7.4.9). Catalysed by dTMP kinase: AYI71_04415, AYI71_07810.
  Deoxyuridine => dUMP. ATP + Deoxyuridine <=> ADP + dUMP (R02099, EC 2.7.1.21). Catalysed by thymidine kinase: AYI71_07035, AYI71_15875.
  Deoxyuridine <=> Uracil. Deoxyuridine + Orthophosphate <=> Uracil + 2-Deoxy-D-ribose 1-phosphate (R02484, EC 2.4.2.2). Catalysed by pyrimidine-nucleoside phosphorylase: deoA.
  Thymidine => dTMP. ATP + Thymidine <=> ADP + dTMP (R01567, EC 2.7.1.21). Catalysed by thymidine kinase: AYI71_07035, AYI71_15875.
  Thymidine <=> Thymine + 2-Deoxy-D-ribose 1-phosphate. Thymidine + Orthophosphate <=> Thymine + 2-Deoxy-D-ribose 1-phosphate (R01570, EC 2.4.2.2). Catalysed by pyrimidine-nucleoside phosphorylase: deoA.
  UTP => dUTP. UTP + Formate <=> dUTP + CO2 + H2O (R11635, EC 1.1.98.6). Catalysed by ribonucleoside-triphosphate reductase (formate): AYI71_12025.
  Cytosine => Uracil. Cytosine + H2O <=> Uracil + Ammonia (R00974, EC 3.5.4.1). Catalysed by cytosine/creatinine deaminase: AYI71_14330.
  Cytosine <=> Cytidine. Cytidine + Orthophosphate <=> Cytosine + alpha-D-Ribose 1-phosphate (R02296, EC 2.4.2.2). Catalysed by pyrimidine-nucleoside phosphorylase: deoA.
  Cytidine => CMP. ATP + Cytidine <=> ADP + CMP (R00513, EC 2.7.1.48). Catalysed by uridine kinase: AYI71_12480.
  Cytidine => CMP. UTP + Cytidine <=> UDP + CMP (R00516). Catalysed by uridine kinase: AYI71_12480.
  CMP <=> CDP. ATP + CMP <=> ADP + CDP (R00512, EC 2.7.4.25). Catalysed by CMP/dCMP kinase: AYI71_04130, AYI71_14495.
  dCMP => dUMP. dCMP + H2O <=> dUMP + Ammonia (R01663, EC 3.5.4.12). Catalysed by dCMP deaminase: AYI71_05890.
  dCMP <=> dCDP. ATP + dCMP <=> ADP + dCDP (R01665, EC 2.7.4.25). Catalysed by CMP/dCMP kinase: AYI71_04130, AYI71_14495.
  2'-Deoxy-5-hydroxymethylcytidine-5'-diphosphate => 2'-Deoxy-5-hydroxymethylcytidine-5'-triphosphate. 2'-Deoxy-5-hydroxymethylcytidine-5'-diphosphate + ATP <=> 2'-Deoxy-5-hydroxymethylcytidine-5'-triphosphate + ADP (R00139, EC 2.7.4.6). Catalysed by nucleoside-diphosphate kinase: AYI71_00865, AYI71_13925.
  Cytidine => CMP. GTP + Cytidine <=> GDP + CMP (R00517, EC 2.7.1.48). Catalysed by uridine kinase: AYI71_12480.
  Cytidine => CMP. dATP + Cytidine <=> dADP + CMP (R01548). Catalysed by uridine kinase: AYI71_12480.
  Cytidine => CMP. dGTP + Cytidine <=> dGDP + CMP (R02091). Catalysed by uridine kinase: AYI71_12480.
  Cytidine => Cytosine. Cytidine + H2O <=> Cytosine + D-Ribose (R02137, EC 3.2.2.8). Catalysed by pyrimidine-specific ribonucleoside hydrolase: AYI71_04945, AYI71_08485.
  Cytidine => CMP. dCTP + Cytidine <=> dCDP + CMP (R02371). Catalysed by uridine kinase: AYI71_12480.
  Cytidine => CMP. dUTP + Cytidine <=> dUDP + CMP (R02372). Catalysed by uridine kinase: AYI71_12480.
  CTP => dCTP. CTP + Formate <=> dCTP + CO2 + H2O (R11636, EC 1.1.98.6). Catalysed by ribonucleoside-triphosphate reductase (formate): AYI71_12025.
  P1,P4-Bis(5'-uridyl) tetraphosphate => UTP. P1,P4-Bis(5'-uridyl) tetraphosphate + H2O <=> UTP + UMP (R00969, EC 3.6.1.17). Catalysed by bis(5'-nucleosidyl)-tetraphosphatase: AYI71_10300, AYI71_15225.
  5-Methylcytosine => Thymine. 5-Methylcytosine + H2O <=> Thymine + Ammonia (R01411, EC 3.5.4.1). Catalysed by cytosine/creatinine deaminase: AYI71_14330.

## Compounds on the reference map, across all species
UDP; DNA; RNA; CMP; CTP; L-Glutamine; UTP; Urea; beta-Alanine; UMP; Uracil; CDP; 5-Phospho-alpha-D-ribose 1-diphosphate; Carbamoyl phosphate; Thymine; Thymidine; 3-Oxopropanoate; dCMP; Orotate; Uridine; (S)-Dihydroorotate; dTDP; dTMP; dUMP; Cytosine; Malonate; 5,6-Dihydrouracil; N-Carbamoyl-L-aspartate; dCTP; dTTP; dUTP; Cytidine; Deoxyuridine; 2-Deoxy-D-ribose 1-phosphate; dCDP; Barbiturate; Deoxycytidine; 3',5'-Cyclic CMP; 3-Hydroxypropanoate; Orotidine 5'-phosphate; Pseudouridine 5'-phosphate; (R)-3-Amino-2-methylpropanoate; dUDP; 3'-UMP; Carbamate; Pseudouridine; Methylmalonate; 2',3'-Cyclic CMP; 2',3'-Cyclic UMP; 5-Methylcytosine; 3-Ureidopropionate; 5-Hydroxymethyldeoxycytidylate; 5-Methylbarbiturate; 3'-CMP; P1,P4-Bis(5'-uridyl) tetraphosphate; 2'-Deoxy-5-hydroxymethylcytidine-5'-diphosphate; 2'-Deoxy-5-hydroxymethylcytidine-5'-triphosphate; 3-Oxo-3-ureidopropanoate; (Z)-3-Ureidoacrylate peracid; (Z)-3-Peroxyaminoacrylate; Aminoacrylate; Ureidoacrylate; 3-Oxo-3-ureidoisobutyrate; (R)-5,6-Dihydrothymine; (R)-3-Ureidoisobutyrate; 3',5'-Cyclic UMP

## Modules complete in this genome
  Pyrimidine ribonucleotide biosynthesis, UMP => UDP/UTP,CDP/CTP (M00052)
  Deoxyribonucleotide biosynthesis, ADP/GDP/CDP/UDP => dATP/dGTP/dCTP/dUTP (M00053)
  Pyrimidine deoxyribonucleotide biosynthesis, UDP => dTTP (M00938)

## Related pathways
  Pentose phosphate pathway; Arginine biosynthesis; Alanine, aspartate and glutamate metabolism; Valine, leucine and isoleucine degradation
